1870995.7 (emmamglass/ProbioticsAndWomensHealth): beta-Alanine metabolism
Organism: Actinotignum timonense
3 reactions and 2 genes.
The model file names no subsystems; reactions are grouped by the subsystem or pathway that their identifiers have in BiGG, VMH, KEGG or MetaCyc, so a group may be only a fragment of its pathway.
Identifiers like dex:HWD60_13890 are KEGG genes, often of other species, which seem to stand in for this genome's matching genes.

- 3-Hydroxypropanoyl-CoA <-> H2O + Acrylyl-CoA in the cytosol. 3-Hydroxypropionyl-CoA hydro-lyase (EC 4.2.1.116, 4.2.1.17), encoded by dex:HWD60_13890.
- NAD + CoA + 3-Oxopropanoate <-> NADH + CO2 + Acetyl-CoA in the cytosol. 3-Oxopropanoate:NAD+ oxidoreductase (decarboxylating, (EC 1.2.1.18, 1.2.1.27), encoded by asg:FB03_01115.
- NADP + CoA + 3-Oxopropanoate <-> NADPH + CO2 + Acetyl-CoA in the cytosol. 3-Oxopropanoate:NADP+ oxidoreductase (decarboxylating, (EC 1.2.1.18), encoded by asg:FB03_01115.